A KEGG organism pathway
Organism: Aquaspirillum sp. LM1 (Prokaryotes > Bacteria > Betaproteobacteria > Aquaspirillum)
Projected from a reference pathway through KEGG orthologs, so not all of it need apply to this organism.
Only part of this genome's gene assignments is listed here.

Reaction sequence 1 (genes listed for only part of it)
Step 1: L-Aspartate => 4-Phospho-L-aspartate. ATP + L-Aspartate <=> ADP + 4-Phospho-L-aspartate (R00480, EC 2.7.2.4). Catalysed by aspartate kinase: BXU06_02760.
Step 2: 4-Phospho-L-aspartate => L-Aspartate 4-semialdehyde. L-Aspartate 4-semialdehyde + Orthophosphate + NADP+ <=> 4-Phospho-L-aspartate + NADPH + H+ (R02291, EC 1.2.1.11). Catalysed by aspartate-semialdehyde dehydrogenase: BXU06_05230.
Step 3: L-Aspartate 4-semialdehyde => (2S,4S)-4-Hydroxy-2,3,4,5-tetrahydrodipicolinate. L-Aspartate 4-semialdehyde + Pyruvate <=> (2S,4S)-4-Hydroxy-2,3,4,5-tetrahydrodipicolinate + H2O (R10147, EC 4.3.3.7). Catalysed by 4-hydroxy-tetrahydrodipicolinate synthase: BXU06_10540, BXU06_14315.
Step 4: (2S,4S)-4-Hydroxy-2,3,4,5-tetrahydrodipicolinate => 2,3,4,5-Tetrahydrodipicolinate. 2,3,4,5-Tetrahydrodipicolinate + NAD+ + H2O <=> (2S,4S)-4-Hydroxy-2,3,4,5-tetrahydrodipicolinate + NADH + H+ (R04198, EC 1.17.1.8). Catalysed by 4-hydroxy-tetrahydrodipicolinate reductase: BXU06_10510. Alternatively: 2,3,4,5-Tetrahydrodipicolinate + NADP+ + H2O <=> (2S,4S)-4-Hydroxy-2,3,4,5-tetrahydrodipicolinate + NADPH + H+ (R04199, EC 1.17.1.8). Catalysed by 4-hydroxy-tetrahydrodipicolinate reductase: BXU06_10510.
Step 5: 2,3,4,5-Tetrahydrodipicolinate => N-Succinyl-2-L-amino-6-oxoheptanedioate. Succinyl-CoA + 2,3,4,5-Tetrahydrodipicolinate + H2O <=> CoA + N-Succinyl-2-L-amino-6-oxoheptanedioate (R04365, EC 2.3.1.117). Catalysed by 2,3,4,5-tetrahydropyridine-2,6-dicarboxylate N-succinyltransferase: BXU06_00820.
Step 6: N-Succinyl-2-L-amino-6-oxoheptanedioate <=> N-Succinyl-LL-2,6-diaminoheptanedioate. N-Succinyl-LL-2,6-diaminoheptanedioate + 2-Oxoglutarate <=> N-Succinyl-2-L-amino-6-oxoheptanedioate + L-Glutamate (R04475, EC 2.6.1.17). Catalysed by N-succinyldiaminopimelate aminotransferase: BXU06_00815.
Step 7: N-Succinyl-LL-2,6-diaminoheptanedioate => LL-2,6-Diaminoheptanedioate. Reaction R02734.
Step 8: LL-2,6-Diaminoheptanedioate <=> meso-2,6-Diaminoheptanedioate (R02735, EC 5.1.1.7). Catalysed by diaminopimelate epimerase: BXU06_08130.
Step 9: meso-2,6-Diaminoheptanedioate => L-Lysine. meso-2,6-Diaminoheptanedioate <=> L-Lysine + CO2 (R00451, EC 4.1.1.20). Catalysed by diaminopimelate decarboxylase: BXU06_15175.

Further reactions
Homoisocitrate <=> 2-Oxoadipate. Homoisocitrate + NAD+ <=> 2-Oxoadipate + CO2 + NADH + H+ (R01934, EC 1.1.1.87). Catalysed by homoisocitrate dehydrogenase: BXU06_12520.
meso-2,6-Diaminoheptanedioate => UDP-N-acetylmuramoyl-L-alanyl-gamma-D-glutamyl-meso-2,6-diaminopimelate. ATP + UDP-N-acetylmuramoyl-L-alanyl-D-glutamate + meso-2,6-Diaminoheptanedioate <=> ADP + Orthophosphate + UDP-N-acetylmuramoyl-L-alanyl-gamma-D-glutamyl-meso-2,6-diaminopimelate (R02788, EC 6.3.2.13). Catalysed by UDP-N-acetylmuramoyl-L-alanyl-D-glutamate--2,6-diaminopimelate ligase: BXU06_14000.
UDP-N-acetylmuramoyl-L-alanyl-gamma-D-glutamyl-meso-2,6-diaminopimelate => UDP-N-acetylmuramoyl-L-alanyl-D-glutamyl-6-carboxy-L-lysyl-D-alanyl-D-alanine. ATP + UDP-N-acetylmuramoyl-L-alanyl-gamma-D-glutamyl-meso-2,6-diaminopimelate + D-Alanyl-D-alanine <=> ADP + Orthophosphate + UDP-N-acetylmuramoyl-L-alanyl-D-glutamyl-6-carboxy-L-lysyl-D-alanyl-D-alanine (R04617, EC 6.3.2.10). Catalysed by UDP-N-acetylmuramoyl-tripeptide--D-alanyl-D-alanine ligase: BXU06_14005.
L-Homoserine <=> L-Aspartate 4-semialdehyde. L-Homoserine + NAD+ <=> L-Aspartate 4-semialdehyde + NADH + H+ (R01773, EC 1.1.1.3). Catalysed by homoserine dehydrogenase: BXU06_08310.
L-Homoserine <=> L-Aspartate 4-semialdehyde. L-Homoserine + NADP+ <=> L-Aspartate 4-semialdehyde + NADPH + H+ (R01775, EC 1.1.1.3). Catalysed by homoserine dehydrogenase: BXU06_08310.

Name of this pathway: Lysine biosynthesis - Aquaspirillum sp. LM1
KEGG pathway aql00300
Class: Metabolism > Amino acid metabolism
